Multi-process regulation > SnRK1-kinase regulatory system > SnRK1 protein kinase complex > catalytic subunit alpha
Calamus simplicifolius, MapMan bin assignment (PLAZA 5.0)

Identifier: 27.3.1.1
Parent bin: Multi-process regulation > SnRK1-kinase regulatory system > SnRK1 protein kinase complex

Genes assigned to this bin (4):
CALSI_Maker00027576, CALSI_Maker00012672, CALSI_Maker00012677, CALSI_Maker00016109
